1,4-dihydroxy-2-naphthoate biosynthesis in Saccharothrix variisporea

Class: Quinol/quinone metabolism. Proteins placed by automatic annotation (unreviewed entries).

Sub-pathway: 1,4-dihydroxy-2-naphthoate from chorismate
Step 2 of 7: 2-succinyl-5-enolpyruvyl-6-hydroxy-3-cyclohexene-1-carboxylic-acid synthase (EC 2.2.1.9). Genes: menD (DFJ66_5303, A0A495XBX3)
  isochorismate + 2-oxoglutarate + H(+) = 5-enolpyruvoyl-6-hydroxy-2-succinyl-cyclohex-3-ene-1-carboxylate + CO2 [RHEA:25593]
Step 4 of 7: o-succinylbenzoate synthase (EC 4.2.1.113). Genes: menC (DFJ66_4332, A0A495XD59)
  (1R,6R)-6-hydroxy-2-succinyl-cyclohexa-2,4-diene-1-carboxylate = 2-succinylbenzoate + H2O [RHEA:10196]
Step 6 of 7: 1,4-dihydroxy-2-naphthoyl-CoA synthase (EC 4.1.3.36). Genes: menB (DFJ66_5302, A0A495XCL0)
  2-succinylbenzoyl-CoA + H(+) = 1,4-dihydroxy-2-naphthoyl-CoA + H2O [RHEA:26562]
